Photosynthesis > calvin cycle > ribulose-1,5-bisphosphat carboxylase/oxygenase (RuBisCo) activity > RuBisCo regulation
Spirodela polyrhiza, MapMan bin assignment (MapMan store resource 545)

Identifier: 1.2.1.3
Parent bin: Photosynthesis > calvin cycle > ribulose-1,5-bisphosphat carboxylase/oxygenase (RuBisCo) activity
Child terms with annotated genes: Photosynthesis > calvin cycle > ribulose-1,5-bisphosphat carboxylase/oxygenase (RuBisCo) activity > RuBisCo regulation > lysine N-methyltransferase (RbcMT) (2); Photosynthesis > calvin cycle > ribulose-1,5-bisphosphat carboxylase/oxygenase (RuBisCo) activity > RuBisCo regulation > ATP-dependent activase (RCA) (2); Photosynthesis > calvin cycle > ribulose-1,5-bisphosphat carboxylase/oxygenase (RuBisCo) activity > RuBisCo regulation > xylulose-1,5-bisphosphate phosphatase (CbbY) (1); Photosynthesis > calvin cycle > ribulose-1,5-bisphosphat carboxylase/oxygenase (RuBisCo) activity > RuBisCo regulation > carboxy-D-arabinitol-1-phosphatase (CA1PP) (1); Photosynthesis > calvin cycle > ribulose-1,5-bisphosphat carboxylase/oxygenase (RuBisCo) activity > RuBisCo regulation > rbcL-mRNA stability factor (MRL1) (1)

Photosynthesis > calvin cycle > ribulose-1,5-bisphosphat carboxylase/oxygenase (RuBisCo) activity > RuBisCo regulation > lysine N-methyltransferase (RbcMT) (2):
- spipo0g0069100
- spipo2g0036000

Photosynthesis > calvin cycle > ribulose-1,5-bisphosphat carboxylase/oxygenase (RuBisCo) activity > RuBisCo regulation > ATP-dependent activase (RCA) (2):
- spipo22g0039000
- spipo23g0013400

Photosynthesis > calvin cycle > ribulose-1,5-bisphosphat carboxylase/oxygenase (RuBisCo) activity > RuBisCo regulation > xylulose-1,5-bisphosphate phosphatase (CbbY) (1):
spipo7g0063900

Photosynthesis > calvin cycle > ribulose-1,5-bisphosphat carboxylase/oxygenase (RuBisCo) activity > RuBisCo regulation > carboxy-D-arabinitol-1-phosphatase (CA1PP) (1):
spipo0g0009300

Photosynthesis > calvin cycle > ribulose-1,5-bisphosphat carboxylase/oxygenase (RuBisCo) activity > RuBisCo regulation > rbcL-mRNA stability factor (MRL1) (1):
spipo1g0062700
